UMP biosynthesis via de novo pathway in Chitinophaga silvisoli

Class: Pyrimidine metabolism. Proteins placed by automatic annotation (unreviewed entries).

Sub-pathway: (S)-dihydroorotate from bicarbonate
Step 1 of 3: carbamoyl-phosphate synthase (glutamine-hydrolyzing) (EC 6.3.5.5); glutaminase (EC 3.5.1.2). Genes: carA (DXN04_01015, A0A3E1P7F8)
  hydrogencarbonate + L-glutamine + 2 ATP + H2O = carbamoyl phosphate + L-glutamate + 2 ADP + phosphate + 2 H(+) [RHEA:18633]
  L-glutamine + H2O = L-glutamate + NH4(+) [RHEA:15889]
Step 2 of 3: aspartate carbamoyltransferase (EC 2.1.3.2). Genes: pyrB (DXN04_18195, A0A3E1P116)
  carbamoyl phosphate + L-aspartate = N-carbamoyl-L-aspartate + phosphate + H(+) [RHEA:20013]

Sub-pathway: orotate from (S)-dihydroorotate (quinone route)
Step 1 of 1: dihydroorotate dehydrogenase (quinone) (EC 1.3.5.2). Genes: pyrD (DXN04_14925, A0A3E1P357)
  (S)-dihydroorotate + a quinone = orotate + a quinol [RHEA:30187]

Sub-pathway: UMP from orotate
Step 1 of 2: orotate phosphoribosyltransferase (EC 2.4.2.10). Genes: pyrE (DXN04_23880, A0A3E1NXQ6)
  orotidine 5'-phosphate + diphosphate = orotate + 5-phospho-alpha-D-ribose 1-diphosphate [RHEA:10380]
Step 2 of 2: orotidine-5'-phosphate decarboxylase (EC 4.1.1.23). Genes: pyrF (DXN04_25345, A0A3E1NW40)
  orotidine 5'-phosphate + H(+) = UMP + CO2 [RHEA:11596]
